# Slc17a4
Organism: Mus musculus (translated from human by orthology)
Evidence: text mining, prediction, high-throughput screens or automatic expansion of pathway diagrams; not curated as such by hand
Identifier: Q5NCM1
Protein name: Probable small intestine urate exporter

Text-mined or predicted regulation:
Transcription factors without a cited paper, each regulates transcription of Slc17a4: Cebpa, Ctcf, Sox2 [PAZAR, DoRothEA confidence D]; Hes1 [ReMap, DoRothEA confidence D]